Protein lipoylation via endogenous pathway in Neogobius melanostomus

Class: Protein modification. Proteins placed by automatic annotation (unreviewed entries).

Sub-pathway: protein N(6)-(lipoyl)lysine from octanoyl-[acyl-carrier-protein]
Step 2 of 2: lipoyl synthase (EC 2.8.1.8). Genes: LIAS (A0A8C6UQT2)
  [[Fe-S] cluster scaffold protein carrying a second [4Fe-4S](2+) cluster] + N(6)-octanoyl-L-lysyl-[protein] + 2 oxidized [2Fe-2S]-[ferredoxin] + 2 S-adenosyl-L-methionine + 4 H(+) = [[Fe-S] cluster scaffold protein] + N(6)-[(R)-dihydrolipoyl]-L-lysyl-[protein] + 4 Fe(3+) + 2 hydrogen sulfide + 2 5'-deoxyadenosine + 2 L-methionine + 2 reduced [2Fe-2S]-[ferredoxin] [RHEA:16585]
